Minicystis-rosea (paromita98/RECONSTRUCTION-OF-GENOME-SCALE-METABOLIC-MODEL): assimilatory sulfate reduction III
Organism: Minicystis rosea
5 reactions and 2 genes.

- ATP + Sulfate <=> PPi + APS in the cytosol. ATP:sulfate adenylyltransferase (EC 2.7.7.4), encoded by NZ_CP016211_1_5394214_5392916 and NZ_CP016211_1_5395119_5394214.
- APS + trdrd => H+ + AMP + Sulfite + trdox in the cytosol. AMP,sulfite:thioredoxin-disulfide oxidoreductase(adenosine-5'-phosphosulfate-forming) (EC 1.8.4.10), no gene assigned.
- 3 H+ + 3 NADPH + Sulfite => 3 H2O + 3 NADP + H2S in the cytosol. hydrogen-sulfide:NADP+ oxidoreductase (EC 1.8.1.2), no gene assigned.
- 3 H2O + 4 NADP + Selenide <=> 2 H+ + 4 NADPH + Selenite in the cytosol. Hydrogen selenide:NADP+ oxidoreductase (EC 1.8.1.2), no gene assigned.
- ATP + Selenate => H+ + PPi + Adenylylselenate in the cytosol. ATP:selenate adenylyltransferase (EC 2.7.7.4), encoded by NZ_CP016211_1_5394214_5392916 and NZ_CP016211_1_5395119_5394214.

Genes: NZ_CP016211_1_5394214_5392916, NZ_CP016211_1_5395119_5394214